Organism: Mycobacterium simulans. Proteins placed by automatic annotation (unreviewed entries).

Sub-pathway: (S)-malate from isocitrate
Step 2 of 2: malate synthase (EC 2.3.3.9). Genes: glcB (MSIMFB_02888, A0A7Z7NA28)
  glyoxylate + acetyl-CoA + H2O = (S)-malate + CoA + H(+) [RHEA:18181]

Pathway: glyoxylate cycle (carbohydrate metabolism) in Mycobacterium simulans.
